AGORA2 Corynebacterium pseudogenitalium ATCC 33035: Fructose and mannose metabolism
Organism: Corynebacterium pseudogenitalium ATCC 33035
5 reactions and 5 genes.

1. D-Fructose 1-Phosphate D-Glyceraldehyde-3-Phosphate-Lyase (FBA2), EC 4.1.2.13
   D-Fructose 1-phosphate <=> Dihydroxyacetone phosphate + D-Glyceraldehyde  (cytosol)
   Genes: HMPREF0305_RS10000

2. Hexokinase (D-Fructose:ATP) (HEX7), EC 2.7.1.1, 2.7.1.4
   ATP + D-Fructose => ADP + D-Fructose 6-phosphate + proton  (cytosol)
   Genes: HMPREF0305_RS01480

3. Mannose-6-Phosphate Isomerase (MAN6PI), EC 5.3.1.8
   D-Mannose 6-phosphate <=> D-Fructose 6-phosphate  (cytosol)
   Genes: HMPREF0305_RS00340

4. sorbitol-6-phosphate dehydrogenase (SBTPD), EC 1.1.1.140
   Nicotinamide adenine dinucleotide + D-Sorbitol 6-phosphate <=> D-Fructose 6-phosphate + proton + Nicotinamide adenine dinucleotide - reduced  (cytosol)
   Genes: HMPREF0305_RS07630

5. Phosphomannomutase (PMANM), EC 5.4.2.8
   D-Mannose 1-phosphate <=> D-Mannose 6-phosphate  (cytosol)
   Genes: HMPREF0305_RS00380